Photosynthesis - antenna proteins - Selaginella moellendorffii
KEGG pathway smo00196
Organism: Selaginella moellendorffii (Eukaryotes > Plants > other Vascular plants > Ferns)
Projected from a reference pathway through KEGG orthologs, so not all of it need apply to this organism.
Class: Metabolism > Energy metabolism

[Genes]
Lhca1 (SELMODRAFT_423144): light-harvesting complex [K08907]
Lhca2-2 (SELMODRAFT_271845): light-harvesting complex [K08908]
Lhca2-1 (SELMODRAFT_446130): light-harvesting complex [K08908]
Lhca3-1 (SELMODRAFT_160411): light-harvesting complex [K08909]
Lhca3-2 (SELMODRAFT_163144): light harvesting complex [K08909]
Lhca4-1 (SELMODRAFT_270427): light-harvesting complex [K08910]
Lhca4-2 (SELMODRAFT_271139): light-harvesting complex [K08910]
Lhca5-1 (SELMODRAFT_449571): light-harvesting complex [K08911]
Lhca5-2 (SELMODRAFT_449584): light-harvesting complex [K08911]
Lhcb1-2 (SELMODRAFT_449573): light-harvesting complex [K08912]
Lhcb1-1 (SELMODRAFT_87696): light-harvesting complex [K08912]
Lhcb2-1 (SELMODRAFT_158381): light-harvesting complex [K08913]
Lhcb3-2 (SELMODRAFT_154910): light-harvesting complex [K08914]
Lhcb3-1 (SELMODRAFT_449574): light-harvesting complex [K08914]
Lhcb4-1 (SELMODRAFT_149722): light-harvesting complex [K08915]
Lhcb4-2 (SELMODRAFT_181909): light-harvesting complex [K08915]
Lhcb5-2 (SELMODRAFT_269268): light-harvesting complex [K08916]
Lhcb5-1 (SELMODRAFT_444370): light-harvesting complex [K08916]
Lhcb6-2 (SELMODRAFT_229479): light-harvesting complex [K08917]
Lhcb6-1 (SELMODRAFT_271833): light-harvesting complex [K08917]
Lhcq-1 (SELMODRAFT_104804): light-harvesting complex [K14172]
Lhcq-2 (SELMODRAFT_181983): light-harvesting complex [K14172]
